A KEGG organism pathway
Organism: Vibrio qinghaiensis (Prokaryotes > Bacteria > other Gammaproteobacteria > Vibrio)
Projected from a reference pathway through KEGG orthologs, so not all of it need apply to this organism.

## Genes
- CCZ37_11375: preprotein translocase subunit SecY [K03076]
- CCZ37_01015: preprotein translocase subunit SecE [K03073]
- CCZ37_02795: preprotein translocase subunit SecG [K03075]
- secD (CCZ37_03275): protein translocase subunit SecD [K03072]
- secD (CCZ37_17630): protein translocase subunit SecD [K03072]
- secF (CCZ37_03280): protein translocase subunit SecF [K03074]
- secF (CCZ37_17625): protein translocase subunit SecF [K03074]
- CCZ37_03270: preprotein translocase subunit YajC [K03210]
- CCZ37_13300: membrane protein insertase YidC [K03217]
- CCZ37_10470: preprotein translocase subunit SecA [K03070; EC 7.4.2.8]
- CCZ37_11790: protein-export chaperone SecB [K03071]
- CCZ37_02360: signal recognition particle protein [K03106; EC 3.6.5.4]
- ffs (CCZ37_08515): signal recognition particle sRNA small type [K01983]
- CCZ37_00740: signal recognition particle-docking protein FtsY [K03110]
- CCZ37_13005: twin-arginine translocase subunit TatA [K03116]
- tatB (CCZ37_13000): twin-arginine translocase subunit TatB [K03117]
- tatC (CCZ37_12995): twin-arginine translocase subunit TatC [K03118]
- lepB (CCZ37_10780): S26 family signal peptidase [K03100; EC 3.4.21.89]
- CCZ37_03010: signal peptidase II [K03101; EC 3.4.23.36]

Name of this pathway: Protein export - Vibrio qinghaiensis
KEGG pathway vqi03060
Class: Genetic Information Processing > Folding, sorting and degradation

The protein export is the active transport of proteins from the cytoplasm to the exterior of the cell, or to the periplasmic compartment in Gram-negative bacteria. The sec dependent pathway is the general protein export system that transports newly synthesized proteins into or across the cell membrane. The translocation channel is formed from a conserved trimeric membrane protein complex, called the Sec61/SecY complex. The twin-arginine translocation (Tat) pathway is another protein transport system that transports folded proteins in bacteria, archaea, and chloroplasts. Many Tat systems comprise three functionally different membrane proteins, TatA, TatB, and TatC, but TatA and TatE seem to have overlapping functions, with TatA having by far the more important role.
